Iron-sulfur cluster biosynthesis in Aquella oligotrophica

Class: Cofactor biosynthesis. Proteins placed by automatic annotation (unreviewed entries).

Member: cysteine desulfurase (EC 2.8.1.7). Genes: iscS (CUN60_08150, A0A2I7N712)
  (sulfur carrier)-H + L-cysteine = (sulfur carrier)-SH + L-alanine [RHEA:43892]
